Protein ubiquitination in Pterocles burchelli

Class: Protein modification. Proteins placed by automatic annotation (unreviewed entries).

Member: small monomeric GTPase (EC 3.6.5.2). Genes: Rab40c (PTEBUR_R00470, A0A7K5YSE0)
  GTP + H2O = GDP + phosphate + H(+) [RHEA:19669]
Member: non-specific serine/threonine protein kinase (EC 2.7.11.1). Genes: Dcaf1 (PTEBUR_R01940, A0A7K5YEB2)
  L-threonyl-[protein] + ATP = O-phospho-L-threonyl-[protein] + ADP + H(+) [RHEA:46608]
  L-seryl-[protein] + ATP = O-phospho-L-seryl-[protein] + ADP + H(+) [RHEA:17989]
Other members. Genes: Crbn (PTEBUR_R03124, A0A7K5Y504), Socs1_0 (PTEBUR_R10293, A0A7K5Y598), Kctd21 (PTEBUR_R01500, A0A7K5Y5P0), March4 (PTEBUR_R04607, A0A7K5Y654), Rnf138 (PTEBUR_R03429, A0A7K5Y6Z1), Mib2 (PTEBUR_R10248, A0A7K5Y728), Klhl21 (PTEBUR_R00022, A0A7K5Y772), Klhl25 (PTEBUR_R13417, A0A7K5Y7H7), Asb7 (PTEBUR_R10324, A0A7K5Y7P8), Klhl17 (PTEBUR_R10252, A0A7K5Y878), Klhl22 (PTEBUR_R03004, A0A7K5Y8Y8), Rnf185 (PTEBUR_R02989, A0A7K5Y924), Cbll1 (PTEBUR_R11934, A0A7K5Y981), Dcaf13 (PTEBUR_R07682, A0A7K5Y9J3), Fbxo43 (PTEBUR_R10433, A0A7K5Y9J9), Anapc16 (PTEBUR_R07399, A0A7K5YB85), Dtx3l_0 (PTEBUR_R07664, A0A7K5YBQ3), Ube4b (PTEBUR_R10341, A0A7K5YCI6), Spsb1 (PTEBUR_R10357, A0A7K5YDH2), Cul2 (PTEBUR_R14168, A0A7K5YDI2), Cblb (PTEBUR_R09060, A0A7K5YDI5), Cish (PTEBUR_R01939, A0A7K5YDT4), Anapc2 (PTEBUR_R10524, A0A7K5YED3), Tiparp (PTEBUR_R04931, A0A7K5YEY3), Siah1 (PTEBUR_R00618, A0A7K5YF49), Znrf3 (PTEBUR_R00300, A0A7K5YFC4), Klhl3 (PTEBUR_R10623, A0A7K5YFN4), Wsb1 (PTEBUR_R10500, A0A7K5YFX4), Dtx2 (PTEBUR_R03340, A0A7K5YG42), Rnf114 (PTEBUR_R09236, A0A7K5YG80), Ltn1_0 (PTEBUR_R12182, A0A7K5YGP5), Ttc3 (PTEBUR_R02271, A0A7K5YGT4), Sh3rf3 (PTEBUR_R11965, A0A7K5YGW0), Ltn1_1 (PTEBUR_R12183, A0A7K5YH72), Klhl15 (PTEBUR_R02580, A0A7K5YHH7), Mkrn1 (PTEBUR_R08030, A0A7K5YHI1), Fbxo5 (PTEBUR_R08172, A0A7K5YHI6), Klhl36 (PTEBUR_R00661, A0A7K5YI50), Fbxo31 (PTEBUR_R02012, A0A7K5YID5), Hectd1 (PTEBUR_R09641, A0A7K5YIX5), Asb15 (PTEBUR_R05050, A0A7K5YJ08), Siah2 (PTEBUR_R08995, A0A7K5YJC9), Asb14 (PTEBUR_R09269, A0A7K5YJD4), Asb2 (PTEBUR_R10562, A0A7K5YMD2), Siah3 (PTEBUR_R03825, A0A7K5YMG3), Socs3 (PTEBUR_R08896, A0A7K5YMM4), Fbxo25 (PTEBUR_R07085, A0A7K5YNE6), Dtx3l_1 (PTEBUR_R07483, A0A7K5YNJ3), Mib1 (PTEBUR_R00917, A0A7K5YNK4), Nmi_0 (PTEBUR_R15395, A0A7K5YP26), Rnf182_0 (PTEBUR_R08967, A0A7K5YP56), Neurl2 (PTEBUR_R12090, A0A7K5YP80), Rnf146 (PTEBUR_R09730, A0A7K5YPL3), March11 (PTEBUR_R02355, A0A7K5YPW2), Cul4a (PTEBUR_R02048, A0A7K5YQ16), Mylip (PTEBUR_R09883, A0A7K5YQ54), Cbl (PTEBUR_R04964, A0A7K5YQL7), Asb4 (PTEBUR_R00930, A0A7K5YQN5), Tulp4 (PTEBUR_R02309, A0A7K5YRT0), Smurf1 (PTEBUR_R03362, A0A7K5YSB0), Fbxo45 (PTEBUR_R06030, A0A7K5YST9), Spsb3 (PTEBUR_R00476, A0A7K5YSU3), Nedd4l (PTEBUR_R03712, A0A7K5YTA2), Asb9 (PTEBUR_R00883, A0A7K5YTU5), Sh3rf1 (PTEBUR_R01023, A0A7K5YTW7), Asb11 (PTEBUR_R00885, A0A7K5YTY8), Traf6 (PTEBUR_R14305, A0A7K5YU64), Socs6 (PTEBUR_R10038, A0A7K5YU93), Trip12 (PTEBUR_R12725, A0A7K5YUG8), Spop (PTEBUR_R09392, A0A7K5YVA0), Asb12 (PTEBUR_R03906, A0A7K5YVC3), Cul5 (PTEBUR_R02136, A0A7K5YVD6), Rnf182_1 (PTEBUR_R08594, A0A7K5YVE8), Rad18 (PTEBUR_R08075, A0A7K5YVS8), Asb10 (PTEBUR_R12549, A0A7K5YWW1), Ubac1 (PTEBUR_R09492, A0A7K5YWX1), Fbxo32 (PTEBUR_R06634, A0A7K5YXQ4), Uhrf2 (PTEBUR_R14254, A0A7K5YY71), Uba6 (PTEBUR_R03424, A0A7K5YYC7), Ubr3 (PTEBUR_R14330, A0A7K5YYU1), Rbck1 (PTEBUR_R08574, A0A7K5YYX2), Cul1 (PTEBUR_R08711, A0A7K5YZ73), Rnf43 (PTEBUR_R05647, A0A7K5Z1H6), Rnf152 (PTEBUR_R12997, A0A7K5Z1I9), Rnf166 (PTEBUR_R12488, A0A7K5Z289), Ube4a (PTEBUR_R00502, A0A7K5Z294), Asb13 (PTEBUR_R03677, A0A7K5Z2H6), Asb6 (PTEBUR_R14014, A0A7K5Z2I6), Rnf2 (PTEBUR_R08465, A0A7K5Z2Q5), Dtx4 (PTEBUR_R13850, A0A7K5Z366), Ubr1 (PTEBUR_R13111, A0A7K5Z3J8), Socs4 (PTEBUR_R05669, A0A7K5Z3X9), Asb1 (PTEBUR_R01398, A0A7K5Z3Y9), Socs5 (PTEBUR_R14387, A0A7K5Z424), Socs7 (PTEBUR_R12985, A0A7K5Z610), Rnf20 (PTEBUR_R11514, A0A7K5Z651), Dtx1 (PTEBUR_R08253, A0A7K5Z6C9), Wsb2 (PTEBUR_R08252, A0A7K5Z6G9), Prpf19 (PTEBUR_R10070, A0A7K5Z749), Asb16 (PTEBUR_R07053, A0A7K5Z799), Ddb1 (PTEBUR_R07123, A0A7K5Z7H3), Rnf2a (PTEBUR_R07288, A0A7K5Z949)
